UDP-N-acetyl-alpha-D-glucosamine biosynthesis in Streptosporangium roseum DSM 43021

Class: Nucleotide-sugar biosynthesis. Proteins placed by automatic annotation (unreviewed entries).

Sub-pathway: UDP-N-acetyl-alpha-D-glucosamine from N-acetyl-alpha-D-glucosamine 1-phosphate
Step 1 of 1: UDP-N-acetylglucosamine diphosphorylase (EC 2.7.7.23); glucosamine-1-phosphate N-acetyltransferase (EC 2.3.1.157). Genes: glmU (Sros_8608, D2B416)
  N-acetyl-alpha-D-glucosamine 1-phosphate + UTP + H(+) = UDP-N-acetyl-alpha-D-glucosamine + diphosphate [RHEA:13509]
  alpha-D-glucosamine 1-phosphate + acetyl-CoA = N-acetyl-alpha-D-glucosamine 1-phosphate + CoA + H(+) [RHEA:13725]
